A KEGG organism pathway
Organism: Ogataea parapolymorpha (Eukaryotes > Fungi > Ascomycetes > Pichiomycetes)
Genes are placed on KEGG's reference pathway by orthology. The organism may not use every step.

Reactions
L-Tyrosine <=> 3-(4-Hydroxyphenyl)pyruvate. L-Tyrosine + 2-Oxoglutarate <=> 3-(4-Hydroxyphenyl)pyruvate + L-Glutamate (R00734, EC 2.6.1.1, 2.6.1.5, 2.6.1.57, 2.6.1.9). Catalysed by histidinol-phosphate aminotransferase: HPODL_04968; aromatic amino acid aminotransferase I / 2-aminoadipate transaminase: HPODL_01516, HPODL_01574; aromatic amino acid aminotransferase II: HPODL_02093; aspartate aminotransferase, cytoplasmic: HPODL_02844; aspartate aminotransferase, mitochondrial: HPODL_01819.
3-(4-Hydroxyphenyl)pyruvate => Homogentisate. 3-(4-Hydroxyphenyl)pyruvate + Oxygen <=> Homogentisate + CO2 (R02521, EC 1.13.11.27). Catalysed by 4-hydroxyphenylpyruvate dioxygenase: HPODL_01388.
3,4-Dihydroxyphenylacetate => Homovanillate. S-Adenosyl-L-methionine + 3,4-Dihydroxyphenylacetate <=> S-Adenosyl-L-homocysteine + Homovanillate (R03304, EC 2.1.1.6). Catalysed by catechol O-methyltransferase: HPODL_04570.
Tyramine => 4-Hydroxyphenylacetaldehyde. Tyramine + H2O + Oxygen <=> 4-Hydroxyphenylacetaldehyde + Ammonia + Hydrogen peroxide (R02382, EC 1.4.3.21). Catalysed by primary-amine oxidase: HPODL_01791, HPODL_01218, HPODL_01219.
3-Fumarylpyruvate => Pyruvate + Fumarate. 3-Fumarylpyruvate + H2O <=> Fumarate + Pyruvate (R01085, EC 3.7.1.5). Catalysed by acylpyruvate hydrolase: HPODL_05043.
L-Tyrosine <=> 3-(4-Hydroxyphenyl)pyruvate. L-Tyrosine + Pyruvate <=> 3-(4-Hydroxyphenyl)pyruvate + L-Alanine (R09254, EC 2.6.1.58). Catalysed by aromatic amino acid aminotransferase II: HPODL_02093.
Succinate semialdehyde => Succinate. Succinate semialdehyde + NAD+ + H2O <=> Succinate + NADH + H+ (R00713, EC 1.2.1.16). Catalysed by succinate-semialdehyde dehydrogenase / glutarate-semialdehyde dehydrogenase: HPODL_01029, HPODL_03278.
Succinate semialdehyde => Succinate. Succinate semialdehyde + NADP+ + H2O <=> Succinate + NADPH + H+ (R00714, EC 1.2.1.16, 1.2.1.79). Catalysed by succinate-semialdehyde dehydrogenase / glutarate-semialdehyde dehydrogenase: HPODL_01029, HPODL_03278.
Dopamine => 3,4-Dihydroxyphenylacetaldehyde. Dopamine + H2O + Oxygen <=> 3,4-Dihydroxyphenylacetaldehyde + Ammonia + Hydrogen peroxide (R04300, EC 1.4.3.21). Catalysed by primary-amine oxidase: HPODL_01791, HPODL_01218, HPODL_01219.
Dopamine => 3-Methoxytyramine. S-Adenosyl-L-methionine + Dopamine <=> S-Adenosyl-L-homocysteine + 3-Methoxytyramine (R04301, EC 2.1.1.6). Catalysed by catechol O-methyltransferase: HPODL_04570.
3,4-Dihydroxymandelate <=> 3-Methoxy-4-hydroxymandelate. S-Adenosyl-L-methionine + 3,4-Dihydroxymandelate <=> S-Adenosyl-L-homocysteine + 3-Methoxy-4-hydroxymandelate (R04887, EC 2.1.1.6). Catalysed by catechol O-methyltransferase: HPODL_04570.
L-Noradrenaline => L-Normetanephrine. S-Adenosyl-L-methionine + L-Noradrenaline <=> S-Adenosyl-L-homocysteine + L-Normetanephrine (R02534, EC 2.1.1.6). Catalysed by catechol O-methyltransferase: HPODL_04570.
L-Adrenaline => L-Metanephrine. S-Adenosyl-L-methionine + L-Adrenaline <=> S-Adenosyl-L-homocysteine + L-Metanephrine (R02920, EC 2.1.1.6). Catalysed by catechol O-methyltransferase: HPODL_04570.
3,4-Dihydroxyphenylethyleneglycol <=> 3,4-Dihydroxymandelaldehyde. 3,4-Dihydroxyphenylethyleneglycol + NAD+ <=> 3,4-Dihydroxymandelaldehyde + NADH + H+ (R04880, EC 1.1.1.1). Catalysed by S-(hydroxymethyl)glutathione dehydrogenase / alcohol dehydrogenase: HPODL_02554; alcohol dehydrogenase, propanol-preferring: HPODL_03666, HPODL_02528.
3,4-Dihydroxyphenylethyleneglycol => 3-Methoxy-4-hydroxyphenylethyleneglycol. S-Adenosyl-L-methionine + 3,4-Dihydroxyphenylethyleneglycol <=> S-Adenosyl-L-homocysteine + 3-Methoxy-4-hydroxyphenylethyleneglycol (R04881, EC 2.1.1.6). Catalysed by catechol O-methyltransferase: HPODL_04570.

Name of this pathway: Tyrosine metabolism - Ogataea parapolymorpha
KEGG pathway opa00350
Class: Metabolism > Amino acid metabolism
